L-proline degradation into L-glutamate in Mesorhizobium australicum

Class: Amino-acid degradation. Proteins placed by automatic annotation (unreviewed entries).

Sub-pathway: L-glutamate from L-proline
Step 2 of 2: L-glutamate gamma-semialdehyde dehydrogenase (EC 1.2.1.88); proline dehydrogenase (EC 1.5.5.2). Genes: SAMN02982922_3445 (A0A1X7P980)
  L-glutamate 5-semialdehyde + NAD(+) + H2O = L-glutamate + NADH + 2 H(+) [RHEA:30235]
  L-proline + a quinone = (S)-1-pyrroline-5-carboxylate + a quinol + H(+) [RHEA:23784]
